Organism: Veillonella parvula DSM 2008, genome GCF_000024945.1 (Negativicutes); 2 of 4 orthologous groups of one pathway present.

- SerB, Phosphoserine phosphatase (COG0560; EC 3.1.3.3): VPAR_RS04765 (WP_012864377.1, 302 aa)
  (1) O-phospho-L-serine + H2O = L-serine + phosphate. (2) O-phospho-D-serine + H2O = D-serine + phosphate
- GlyA, Glycine/serine hydroxymethyltransferase (COG0112; EC 2.1.2.1): VPAR_RS05530 (WP_012864498.1, 410 aa)
  (6R)-5,10-methylene-5,6,7,8-tetrahydrofolate + glycine + H2O = (6S)-5,6,7,8-tetrahydrofolate + L-serine
Not found in this genome: SerA (COG0111), SerC (COG1932)

Pathway or system: Serine biosynthesis.
